Cocaine addiction - Sorex araneus (European shrew)
KEGG pathway sara05030
Organism: Sorex araneus (European shrew) (Eukaryotes > Animals > Mammals > Eulipotyphla)
The steps and any description are KEGG's general ones. This genome's genes are matched to them by orthology.
Class: Human Diseases > Substance dependence

[Interactions and regulation (reference wiring, genes placed by orthology)]
L-Glutamate activates GRM2/GRM3.
GRM2/GRM3 activates GNAI2 group (GNAI2, GNAI3, GNAI1, 101545200 [GNAI]).
GNAI2 group inhibits ADCY5.
ADCY5 activates 3',5'-Cyclic AMP.
3',5'-Cyclic AMP activates PRKACB group (PRKACB, PRKACA, 101546696 [PKA], 101554719 [PKA]).
Dopamine activates DRD1 and DRD2.
DRD2 activates GNAI2 group.
DRD1 activates 101539470 [GNAS].
101539470 [GNAS] activates ADCY5.
Cocaine (USP) inhibits SLC6A3.
PRKACB group activates CREB1 group (CREB1, ATF2, ATF4, CREB3L3, CREB3L1, CREB3, CREB3L4, CREB3L2, CREB5, ATF6B).
CREB1 group induces expression of PDYN and BDNF.
GPSM1 inhibits GNAI2 group.
GRIN1 group (GRIN1, GRIN2A, GRIN2B, GRIN2C, GRIN2D, GRIN3A, GRIN3B) binds DLG4.
CDK5R1 binds CDK5.
CDK5 activates DLG4 and PPP1R1B by phosphorylation.
PPP1R1B inhibits PRKACB group.
FOSB induces expression of GRIA2, NFKB1/RELA and CDK5.

[Genes]
MAOB (101550000): amine oxidase [flavin-containing] B [K00274; EC 1.4.3.4]
MAOA (101550251): amine oxidase [flavin-containing] A [K00274; EC 1.4.3.4]
TH (101541321): tyrosine 3-monooxygenase [K00501; EC 1.14.16.2]
DDC (101549308): aromatic-L-amino-acid decarboxylase [K01593; EC 4.1.1.28, 4.1.1.105]
CDK5 (101557659): cyclin-dependent-like kinase 5 isoform X1 [K02090; EC 2.7.11.22]
NFKB1 (101549580): nuclear factor NF-kappa-B p105 subunit [K02580]
DRD1 (101552377): D(1A) dopamine receptor [K04144]
DRD2 (101540459): dopamine receptor D2 [K04145]
PRKACB (101539926): cAMP-dependent protein kinase catalytic subunit beta isoform X1 [K04345; EC 2.7.11.11]
101546696: protein kinase A [K04345; EC 2.7.11.11]
101554719: protein kinase A [K04345; EC 2.7.11.11]
PRKACA (101555578): cAMP-dependent protein kinase catalytic subunit alpha isoform X1 [K04345; EC 2.7.11.11]
BDNF (101553155): LOW QUALITY PROTEIN: brain-derived neurotrophic factor [K04355]
ATF4 (101539159): cyclic AMP-dependent transcription factor ATF-4 [K04374]
ATF2 (101539734): cyclic AMP-dependent transcription factor ATF-2 isoform X1 [K04450]
GRM2 (101555036): metabotropic glutamate receptor 2 [K04605]
GRM3 (101548725): metabotropic glutamate receptor 3 isoform X1 [K04606]
GNAI2 (101538556): guanine nucleotide-binding protein G(i) subunit alpha-2 [K04630]
GNAI3 (101544375): guanine nucleotide-binding protein G(k) subunit alpha [K04630]
101545200: guanine nucleotide-binding protein G(i) subunit alpha-like [K04630]
GNAI1 (101545636): guanine nucleotide-binding protein G(i) subunit alpha-1 [K04630]
101539470: guanine nucleotide-binding protein G(s) subunit alpha isoform X1 [K04632]
RELA (101543163): transcription factor p65 [K04735]
SLC6A3 (101548982): solute carrier family 6 (neurotransmitter transporter, dopamine) member 3 [K05036]
GRIA2 (101537905): glutamate receptor 2 isoform X1 [K05198]
GRIN1 (101558347): glutamate receptor ionotropic, NMDA 1 [K05208]
GRIN2A (101552794): glutamate receptor ionotropic, NMDA 2A isoform X1 [K05209]
GRIN2B (101542767): glutamate receptor ionotropic, NMDA 2B [K05210]
GRIN2C (101541195): glutamate receptor ionotropic, NMDA 2C [K05211]
GRIN2D (101557019): glutamate receptor ionotropic, NMDA 2D [K05212]
GRIN3A (101542000): glutamate receptor ionotropic, NMDA 3A [K05213]
GRIN3B (101555035): LOW QUALITY PROTEIN: glutamate receptor ionotropic, NMDA 3B [K05214]
CREB1 (101552417): cyclic AMP-responsive element-binding protein 1 isoform X1 [K05870]
ADCY5 (101551819): adenylate cyclase type 5 [K08045; EC 4.6.1.1]
SLC18A2 (101542593): MFS transporter, DHA1 family, solute carrier family 18 (vesicular amine transporter), member A1/2 [K08155]
SLC18A1 (101555547): MFS transporter, DHA1 family, solute carrier family 18 (vesicular amine transporter), member A1/2 [K08155]
FOSB (101538180): protein fosB isoform X1 [K09029]
CREB5 (101554016): cyclic AMP-responsive element-binding protein 5 [K09047]
CREB3L3 (101538215): cyclic AMP-responsive element-binding protein 3-like protein 3 [K09048]
CREB3L1 (101542980): cyclic AMP-responsive element-binding protein 3-like protein 1 [K09048]
CREB3 (101543170): LOW QUALITY PROTEIN: cyclic AMP-responsive element-binding protein 3 [K09048]
CREB3L4 (101553377): cyclic AMP-responsive element-binding protein 3-like protein 4 [K09048]
CREB3L2 (101554214): cyclic AMP-responsive element-binding protein 3-like protein 2 [K09048]
ATF6B (101551180): cyclic AMP-dependent transcription factor ATF-6 beta [K09049]
CDK5R1 (101543896): cyclin-dependent kinase 5 activator 1 [K11716]
DLG4 (101544407): disks large homolog 4 isoform X2 [K11828]
PPP1R1B (101547775): protein phosphatase 1 regulatory subunit 1B [K15494]
GPSM1 (101551318): G-protein signaling modulator 1 [K15839]
PDYN (101556543): proenkephalin B (prodynorphin) [K15840]
